Streptomycin biosynthesis - Chlorobium limicola
KEGG pathway cli00521
Organism: Chlorobium limicola (Prokaryotes > Bacteria > Chlorobiota > Chlorobium)
Derived from the reference map by orthology, which does not show that the pathway is active here.
Class: Metabolism > Biosynthesis of other secondary metabolites

Streptomycin is an aminocyclitol-aminoglycoside antibiotic produced by Streptomyces griseus. Streptomycin consists of aminocyclitol (streptidine), 6-deoxyhexose (streptose), and N-methyl-L-glucosamine moieties, which are formed by independent biosynthetic pathways. All of the moieties are derived from D-glucose. The streptidine moiety is synthesized via myo-inositol, which is then oxidized at C-1 and transaminated to give scyllo-inosamine. After phosphorylation, the compound is transamidinated by arginine. The same procedure is repeated at the C-3 position. The streptose moiety is made from D-glucose via a dTDP-glucose pathway. The exact biosynthetic route for the N-methyl-L-glucosamine moiety is unknown, though the biosynthetic gene cluster have been proposed.

dTDP-L-Rha biosynthesis, Glc-1P => dTDP-L-Rha (module M00793, complete in this genome):
Step 1: D-Glucose 1-phosphate => dTDP-glucose. dTTP + D-Glucose 1-phosphate <=> Diphosphate + dTDP-glucose (R02328, EC 2.7.7.24). Catalysed by glucose-1-phosphate thymidylyltransferase: Clim_1640, Clim_1781.
Step 2: dTDP-glucose => dTDP-4-oxo-6-deoxy-D-glucose. dTDP-glucose <=> dTDP-4-oxo-6-deoxy-D-glucose + H2O (R06513, EC 4.2.1.46). Catalysed by dTDP-glucose 4,6-dehydratase: Clim_1778.
Step 3: dTDP-4-oxo-6-deoxy-D-glucose <=> dTDP-4-dehydro-beta-L-rhamnose (R06514, EC 5.1.3.13). Catalysed by dTDP-4-dehydrorhamnose 3,5-epimerase: Clim_1780.
Step 4: dTDP-4-dehydro-beta-L-rhamnose => dTDP-L-rhamnose. dTDP-L-rhamnose + NADP+ <=> dTDP-4-dehydro-beta-L-rhamnose + NADPH + H+ (R02777, EC 1.1.1.133). Catalysed by dTDP-4-dehydrorhamnose reductase: Clim_1779.

Further reactions:
  1D-myo-Inositol 3-phosphate => myo-Inositol. 1D-myo-Inositol 3-phosphate + H2O <=> myo-Inositol + Orthophosphate (R01187, EC 3.1.3.25). Catalysed by myo-inositol-1(or 4)-monophosphatase: Clim_0561.
  D-Glucose => D-Glucose 6-phosphate. ATP + D-Glucose <=> ADP + D-Glucose 6-phosphate (R00299, EC 2.7.1.2). Catalysed by glucokinase: Clim_2184.

Modules complete in this genome:
  dTDP-L-Rha biosynthesis, Glc-1P => dTDP-L-Rha (M00793)
